Organism: Eragrostis curvula
Source: MapMan bin assignment (PLAZA 5.0)

Genes assigned to this bin (1):
- EJB05_47487

MapMan bin: Lipid metabolism > lipid degradation > glycerol metabolism > FAD-dependent glycerol-3-phosphate dehydrogenase
Identifier: 5.7.4.4
Parent bin: Lipid metabolism > lipid degradation > glycerol metabolism
